MapMan bin: Protein modification > phosphorylation > TKL protein kinase superfamily > LRR-VIII protein kinase families > protein kinase (LRR-VIII-2)
Species: Selaginella moellendorffii
Database: MapMan bin assignment (PLAZA 5.0)
Identifier: 18.4.1.8.2
Parent bin: Protein modification > phosphorylation > TKL protein kinase superfamily > LRR-VIII protein kinase families

Genes assigned to this bin (1):
- SMO364G0096
